# Chromatin organisation > post-translational histone modification > histone arginine methylation > histone methylase (PRMT1)

Organism: Setaria italica
Source: MapMan bin assignment (PLAZA 5.0)

Genes assigned to this bin (1):
- Seita.2G184000

Identifier: 12.3.4.1
Parent bin: Chromatin organisation > post-translational histone modification > histone arginine methylation
